Protein biosynthesis > ribosome biogenesis > large ribosomal subunit (LSU) > LSU proteome > component RPL14
Solanum tuberosum, MapMan bin assignment (PLAZA 5.0)

Identifier: 17.1.2.1.15
Parent bin: Protein biosynthesis > ribosome biogenesis > large ribosomal subunit (LSU) > LSU proteome

Genes assigned to this bin (3):
- LOC102584420 (60S ribosomal protein L14-1)
- LOC102591316 (60S ribosomal protein L14-1-like)
- LOC102593585 (probable 60S ribosomal protein L14)
